Glycosphingolipid biosynthesis - ganglio series - Arachis ipaensis
KEGG pathway aip00604
Organism: Arachis ipaensis (Eukaryotes > Plants > Eudicots > Pea family)
The steps and any description are KEGG's general ones. This genome's genes are matched to them by orthology.
Class: Metabolism > Glycan biosynthesis and metabolism

## Reactions
GM1 => GM2. GM1 + H2O <=> GM2 + D-Galactose (R06010, EC 3.2.1.23). Catalysed by beta-galactosidase: BGAL17 (107612665).
GM2 => GM3. GM2 + H2O <=> GM3 + N-Acetyl-D-galactosamine (R06004, EC 3.2.1.52). Catalysed by hexosaminidase: HEXO2 (107613989), 107635636, 107618525.
